2769485.3 (emmamglass/ProbioticsAndWomensHealth): Nitrogen metabolism
Organism: Parvimonas parva
3 reactions and 7 genes.
The model file names no subsystems; reactions are grouped by the subsystem or pathway that their identifiers have in BiGG, VMH, KEGG or MetaCyc, so a group may be only a fragment of its pathway.
The model names genes by KEGG entries, such as cpy:Cphy_2846. These are probably homologs, not this organism's own genes.

reaction | equation | compartment | EC | gene rule | PMID
Hydroxylamine Reductase (Nadh) | Hydroxylamine + NADH + 2 H+ -> H2O + NAD + NH3 | cytosol | 1.7.1.10, 1.7.99.1 | cpy:Cphy_2846 | -
reduced ferredoxin:dinitrogen oxidoreductase (ATP-hydrolysing) | N2 + 8 Reducedferredoxin + 16 H2O + 16 ATP <-> 8 Oxidizedferredoxin + H2 + 16 ADP + 16 Phosphate + 2 NH3 + 6 H+ | cytosol | 1.18.6.1 | dgi:Desgi_2428 or vna:PN96_19185 or ccel:CCDG5_0850 | -
ATP:carbamate phosphotransferase | Carbamate + ATP <-> ADP + Carbamoylphosphate | cytosol | 2.7.2.2 | haxi:HAALTHF_04080n or pmic:NW74_01350 or nam:NAMH_0703 | -

Genes: cpy:Cphy_2846, dgi:Desgi_2428, vna:PN96_19185, ccel:CCDG5_0850, haxi:HAALTHF_04080n, pmic:NW74_01350, nam:NAMH_0703